# Purine metabolism - Thermotoga petrophila RKU-10
KEGG pathway tnp00230
Organism: Thermotoga petrophila RKU-10 (Prokaryotes > Bacteria > Thermotogota > Thermotoga)
Projected from a reference pathway through KEGG orthologs, so not all of it need apply to this organism.
Class: Metabolism > Nucleotide metabolism

De novo purine biosynthesis, PRPP + glutamine => IMP (module M00048, complete in this genome):
1. 5-Phospho-alpha-D-ribose 1-diphosphate + L-Glutamine => 5-Phosphoribosylamine. 5-Phosphoribosylamine + Diphosphate + L-Glutamate <=> L-Glutamine + 5-Phospho-alpha-D-ribose 1-diphosphate + H2O (R01072, EC 2.4.2.14). Catalysed by amidophosphoribosyltransferase: Tnap_1547.
2. 5-Phosphoribosylamine => 5'-Phosphoribosylglycinamide. ATP + 5-Phosphoribosylamine + Glycine <=> ADP + Orthophosphate + 5'-Phosphoribosylglycinamide (R04144, EC 6.3.4.13). Catalysed by phosphoribosylamine---glycine ligase: Tnap_1544.
3. 5'-Phosphoribosylglycinamide => 5'-Phosphoribosyl-N-formylglycinamide. 10-Formyltetrahydrofolate + 5'-Phosphoribosylglycinamide <=> Tetrahydrofolate + 5'-Phosphoribosyl-N-formylglycinamide (R04325, EC 2.1.2.2). Catalysed by phosphoribosylglycinamide formyltransferase 1: Tnap_1546.
4. 5'-Phosphoribosyl-N-formylglycinamide => 2-(Formamido)-N1-(5'-phosphoribosyl)acetamidine. ATP + 5'-Phosphoribosyl-N-formylglycinamide + L-Glutamine + H2O <=> ADP + Orthophosphate + 2-(Formamido)-N1-(5'-phosphoribosyl)acetamidine + L-Glutamate (R04463, EC 6.3.5.3). Catalysed by phosphoribosylformylglycinamidine synthase subunit PurS: Tnap_1550; phosphoribosylformylglycinamidine synthase subunit PurQ / glutaminase: Tnap_1549; phosphoribosylformylglycinamidine synthase subunit PurL: Tnap_1548.
5. 2-(Formamido)-N1-(5'-phosphoribosyl)acetamidine => Aminoimidazole ribotide. ATP + 2-(Formamido)-N1-(5'-phosphoribosyl)acetamidine <=> ADP + Orthophosphate + Aminoimidazole ribotide (R04208, EC 6.3.3.1). Catalysed by phosphoribosylformylglycinamidine cyclo-ligase: Tnap_1543.
6. Aminoimidazole ribotide => 5-Carboxyamino-1-(5-phospho-D-ribosyl)imidazole. ATP + Aminoimidazole ribotide + HCO3- <=> ADP + Orthophosphate + 5-Carboxyamino-1-(5-phospho-D-ribosyl)imidazole (R07404, EC 6.3.4.18). Catalysed by 5-(carboxyamino)imidazole ribonucleotide synthase: Tnap_0229.
7. 5-Carboxyamino-1-(5-phospho-D-ribosyl)imidazole <=> 1-(5-Phospho-D-ribosyl)-5-amino-4-imidazolecarboxylate (R07405, EC 5.4.99.18). Catalysed by 5-(carboxyamino)imidazole ribonucleotide mutase: Tnap_0228.
8. 1-(5-Phospho-D-ribosyl)-5-amino-4-imidazolecarboxylate <=> 1-(5'-Phosphoribosyl)-5-amino-4-(N-succinocarboxamide)-imidazole. ATP + 1-(5-Phospho-D-ribosyl)-5-amino-4-imidazolecarboxylate + L-Aspartate <=> ADP + Orthophosphate + 1-(5'-Phosphoribosyl)-5-amino-4-(N-succinocarboxamide)-imidazole (R04591, EC 6.3.2.6). Catalysed by phosphoribosylaminoimidazole-succinocarboxamide synthase: Tnap_1551.
9. 1-(5'-Phosphoribosyl)-5-amino-4-(N-succinocarboxamide)-imidazole <=> 1-(5'-Phosphoribosyl)-5-amino-4-imidazolecarboxamide. 1-(5'-Phosphoribosyl)-5-amino-4-(N-succinocarboxamide)-imidazole <=> Fumarate + 1-(5'-Phosphoribosyl)-5-amino-4-imidazolecarboxamide (R04559, EC 4.3.2.2). Catalysed by adenylosuccinate lyase: Tnap_1670.
10. 1-(5'-Phosphoribosyl)-5-amino-4-imidazolecarboxamide => 1-(5'-Phosphoribosyl)-5-formamido-4-imidazolecarboxamide. 10-Formyltetrahydrofolate + 1-(5'-Phosphoribosyl)-5-amino-4-imidazolecarboxamide <=> Tetrahydrofolate + 1-(5'-Phosphoribosyl)-5-formamido-4-imidazolecarboxamide (R04560, EC 2.1.2.3). Catalysed by phosphoribosylaminoimidazolecarboxamide formyltransferase / IMP cyclohydrolase: Tnap_1545.
11. 1-(5'-Phosphoribosyl)-5-formamido-4-imidazolecarboxamide <=> IMP. IMP + H2O <=> 1-(5'-Phosphoribosyl)-5-formamido-4-imidazolecarboxamide (R01127, EC 3.5.4.10). Catalysed by phosphoribosylaminoimidazolecarboxamide formyltransferase / IMP cyclohydrolase: Tnap_1545.

Guanine ribonucleotide biosynthesis, IMP => GDP,GTP (module M00050, partly present):
1. IMP => Xanthosine 5'-phosphate. IMP + NAD+ + H2O <=> Xanthosine 5'-phosphate + NADH + H+ (R01130, EC 1.1.1.205). Catalysed by IMP dehydrogenase: Tnap_1456.
2. Xanthosine 5'-phosphate => GMP. ATP + Xanthosine 5'-phosphate + Ammonia <=> AMP + Diphosphate + GMP (R01230, EC 6.3.5.2). Catalysed by GMP synthase (glutamine-hydrolysing): Tnap_1007. Alternatively: ATP + Xanthosine 5'-phosphate + L-Glutamine + H2O <=> AMP + Diphosphate + GMP + L-Glutamate (R01231, EC 6.3.5.2). Catalysed by GMP synthase (glutamine-hydrolysing): Tnap_1007.
3. GMP <=> GDP. ATP + GMP <=> ADP + GDP (R00332, EC 2.7.4.8). Catalysed by guanylate kinase: Tnap_1117.
4. GDP <=> GTP. Reaction R00330. No gene is listed for this step.

Adenine ribonucleotide biosynthesis, IMP => ADP,ATP (module M00049, partly present):
1. IMP => N6-(1,2-Dicarboxyethyl)-AMP. GTP + IMP + L-Aspartate <=> GDP + Orthophosphate + N6-(1,2-Dicarboxyethyl)-AMP (R01135, EC 6.3.4.4). Catalysed by adenylosuccinate synthase: Tnap_1669.
2. N6-(1,2-Dicarboxyethyl)-AMP => AMP. N6-(1,2-Dicarboxyethyl)-AMP <=> Fumarate + AMP (R01083, EC 4.3.2.2). Catalysed by adenylosuccinate lyase: Tnap_1670.
3. AMP <=> ADP. ATP + AMP <=> 2 ADP (R00127, EC 2.7.4.3). Catalysed by adenylate kinase: Tnap_1330.
4. ADP <=> ATP. Reaction R00331. No gene is listed for this step.

Guanine ribonucleotide degradation, GMP => Urate (module M00959, partly present):
1. GMP => Guanosine. GMP + H2O <=> Guanosine + Orthophosphate (R01227, EC 3.1.3.5). Catalysed by 5'/3'-nucleotidase: Tnap_1144; 5'-nucleotidase / UDP-sugar diphosphatase: Tnap_0635.
2. Guanosine <=> Guanine. Guanosine + Orthophosphate <=> Guanine + alpha-D-Ribose 1-phosphate (R02147, EC 2.4.2.1). Catalysed by purine-nucleoside phosphorylase: Tnap_1070, Tnap_1211.
3. Guanine => Xanthine. Reaction R01676. No gene is listed for this step.
4. Xanthine => Urate. Reaction R02103 or R02107. No gene is listed for this step.

Further reactions:
* IMP => Inosine. IMP + H2O <=> Inosine + Orthophosphate (R01126, EC 3.1.3.5). Catalysed by 5'/3'-nucleotidase: Tnap_1144; 5'-nucleotidase / UDP-sugar diphosphatase: Tnap_0635.
* AMP => Adenosine. AMP + H2O <=> Adenosine + Orthophosphate (R00183, EC 3.1.3.5). Catalysed by 5'/3'-nucleotidase: Tnap_1144; 5'-nucleotidase / UDP-sugar diphosphatase: Tnap_0635.
* Inosine <=> Hypoxanthine. Inosine + Orthophosphate <=> Hypoxanthine + alpha-D-Ribose 1-phosphate (R01863, EC 2.4.2.1). Catalysed by purine-nucleoside phosphorylase: Tnap_1070, Tnap_1211.
* D-Ribose 5-phosphate => 5-Phospho-alpha-D-ribose 1-diphosphate. ATP + D-Ribose 5-phosphate <=> AMP + 5-Phospho-alpha-D-ribose 1-diphosphate (R01049, EC 2.7.6.1). Catalysed by ribose-phosphate pyrophosphokinase: Tnap_1178.
* 1-(5'-Phosphoribosyl)-5-amino-4-imidazolecarboxamide <=> 5-Amino-4-imidazolecarboxyamide. 1-(5'-Phosphoribosyl)-5-amino-4-imidazolecarboxamide + Diphosphate <=> 5-Amino-4-imidazolecarboxyamide + 5-Phospho-alpha-D-ribose 1-diphosphate (R04378, EC 2.4.2.7). Catalysed by adenine phosphoribosyltransferase: Tnap_1419.
* Hypoxanthine => IMP. IMP + Diphosphate <=> Hypoxanthine + 5-Phospho-alpha-D-ribose 1-diphosphate (R01132, EC 2.4.2.8). Catalysed by hypoxanthine phosphoribosyltransferase: Tnap_0836.
* Adenine <=> Deoxyadenosine. Deoxyadenosine + Orthophosphate <=> Adenine + 2-Deoxy-D-ribose 1-phosphate (R02557, EC 2.4.2.1). Catalysed by purine-nucleoside phosphorylase: Tnap_1070, Tnap_1211.
* dAMP <=> dADP. ATP + dAMP <=> ADP + dADP (R01547, EC 2.7.4.3). Catalysed by adenylate kinase: Tnap_1330.
* dAMP <=> Deoxyadenosine. dAMP + H2O <=> Deoxyadenosine + Orthophosphate (R02088, EC 3.1.3.5). Catalysed by 5'/3'-nucleotidase: Tnap_1144; 5'-nucleotidase / UDP-sugar diphosphatase: Tnap_0635.
* Deoxyinosine <=> Hypoxanthine. Deoxyinosine + Orthophosphate <=> Hypoxanthine + 2-Deoxy-D-ribose 1-phosphate (R02748, EC 2.4.2.1). Catalysed by purine-nucleoside phosphorylase: Tnap_1070, Tnap_1211.
* AMP <=> Adenine. AMP + Diphosphate <=> Adenine + 5-Phospho-alpha-D-ribose 1-diphosphate (R00190, EC 2.4.2.7). Catalysed by adenine phosphoribosyltransferase: Tnap_1419.
* Adenosine <=> Adenine. Adenosine + Orthophosphate <=> Adenine + alpha-D-Ribose 1-phosphate (R01561, EC 2.4.2.1). Catalysed by purine-nucleoside phosphorylase: Tnap_1070, Tnap_1211.
* Xanthine => Xanthosine 5'-phosphate. Xanthosine 5'-phosphate + Diphosphate <=> Xanthine + 5-Phospho-alpha-D-ribose 1-diphosphate (R02142, EC 2.4.2.8). Catalysed by hypoxanthine phosphoribosyltransferase: Tnap_0836.
* Xanthosine 5'-phosphate => Xanthosine. Xanthosine 5'-phosphate + H2O <=> Xanthosine + Orthophosphate (R02719, EC 3.1.3.5). Catalysed by 5'/3'-nucleotidase: Tnap_1144; 5'-nucleotidase / UDP-sugar diphosphatase: Tnap_0635.
* Xanthosine <=> Xanthine. Xanthosine + Orthophosphate <=> Xanthine + alpha-D-Ribose 1-phosphate (R02297, EC 2.4.2.1). Catalysed by purine-nucleoside phosphorylase: Tnap_1070, Tnap_1211.
* ADP => dADP. dADP + Thioredoxin disulfide + H2O <=> Thioredoxin + ADP (R02017, EC 1.17.4.1). Catalysed by ribonucleoside-diphosphate reductase alpha chain: Tnap_0748.
* ATP => ADP. ATP + H2O <=> ADP + Orthophosphate (R00086, EC 3.6.1.15). Catalysed by nucleoside-triphosphatase: Tnap_0667.
* ATP => AMP. ATP + H2O <=> AMP + Diphosphate (R00087, EC 3.6.1.9). Catalysed by nucleoside triphosphate diphosphatase: Tnap_0014.
* ATP => dATP. ATP + Formate <=> dATP + CO2 + H2O (R11634, EC 1.1.98.6). Catalysed by ribonucleoside-triphosphate reductase (formate): Tnap_0176.
* Guanine => GMP. GMP + Diphosphate <=> Guanine + 5-Phospho-alpha-D-ribose 1-diphosphate (R01229, EC 2.4.2.8). Catalysed by hypoxanthine phosphoribosyltransferase: Tnap_0836.
* GDP => dGDP. dGDP + Thioredoxin disulfide + H2O <=> GDP + Thioredoxin (R02019, EC 1.17.4.1). Catalysed by ribonucleoside-diphosphate reductase alpha chain: Tnap_0748.
* dGTP => dGMP. dGTP + H2O <=> dGMP + Diphosphate (R01855, EC 3.6.1.-). Catalysed by XTP/dITP diphosphohydrolase: Tnap_0789.
* dGMP <=> Deoxyguanosine. dGMP + H2O <=> Deoxyguanosine + Orthophosphate (R01968, EC 3.1.3.5). Catalysed by 5'/3'-nucleotidase: Tnap_1144; 5'-nucleotidase / UDP-sugar diphosphatase: Tnap_0635.
* dGMP <=> dGDP. ATP + dGMP <=> ADP + dGDP (R02090, EC 2.7.4.8). Catalysed by guanylate kinase: Tnap_1117.
* N6-Succino-2-amino-2'-deoxyadenylate => dZMP. N6-Succino-2-amino-2'-deoxyadenylate <=> dZMP + Fumarate (R12851, EC 4.3.2.2). Catalysed by adenylosuccinate lyase: Tnap_1670.
* dZMP => dZDP. dZMP + ATP <=> dZDP + ADP (R12852, EC 2.7.4.8). Catalysed by guanylate kinase: Tnap_1117.
* Deoxyguanosine <=> Guanine. Deoxyguanosine + Orthophosphate <=> Guanine + 2-Deoxy-D-ribose 1-phosphate (R01969, EC 2.4.2.1). Catalysed by purine-nucleoside phosphorylase: Tnap_1070, Tnap_1211.
* GTP => GMP. GTP + H2O <=> GMP + Diphosphate (R00426, EC 3.6.1.9). Catalysed by nucleoside triphosphate diphosphatase: Tnap_0014.
* GTP => Guanosine 3'-diphosphate 5'-triphosphate. ATP + GTP <=> AMP + Guanosine 3'-diphosphate 5'-triphosphate (R00429, EC 2.7.6.5). Catalysed by GTP diphosphokinase / guanosine-3',5'-bis(diphosphate) 3'-diphosphatase: Tnap_0527.
* Guanosine 3',5'-bis(diphosphate) <=> GDP. Guanosine 3',5'-bis(diphosphate) + H2O <=> GDP + Diphosphate (R00336, EC 3.1.7.2). Catalysed by GTP diphosphokinase / guanosine-3',5'-bis(diphosphate) 3'-diphosphatase: Tnap_0527.
* GTP => dGTP. GTP + Formate <=> dGTP + CO2 + H2O (R11633, EC 1.1.98.6). Catalysed by ribonucleoside-triphosphate reductase (formate): Tnap_0176.
* ITP => IMP. ITP + H2O <=> IMP + Diphosphate (R00720, EC 3.6.1.66). Catalysed by XTP/dITP diphosphohydrolase: Tnap_0789; nucleoside triphosphate diphosphatase: Tnap_0014.
* ADP-ribose => D-Ribose 5-phosphate. ADP-ribose + H2O <=> AMP + D-Ribose 5-phosphate (R01054, EC 3.6.1.13, 3.6.1.-). Catalysed by ADP-ribose diphosphatase: Tnap_1592.
* alpha-D-Ribose 1-phosphate <=> D-Ribose 5-phosphate (R01057, EC 5.4.2.7). Catalysed by phosphopentomutase: Tnap_0797.
* XTP => Xanthosine 5'-phosphate. XTP + H2O <=> Xanthosine 5'-phosphate + Diphosphate (R02720, EC 3.6.1.66). Catalysed by XTP/dITP diphosphohydrolase: Tnap_0789.
* dITP => 2'-Deoxyinosine 5'-phosphate. dITP + H2O <=> 2'-Deoxyinosine 5'-phosphate + Diphosphate (R03531, EC 3.6.1.66). Catalysed by XTP/dITP diphosphohydrolase: Tnap_0789.
* 3'-AMP => Adenosine. 3'-AMP + H2O <=> Adenosine + Orthophosphate (R01562, EC 3.1.3.6). Catalysed by 5'/3'-nucleotidase: Tnap_1144.
* Guanosine 3'-phosphate => Guanosine. Guanosine 3'-phosphate + H2O <=> Guanosine + Orthophosphate (R02148, EC 3.1.3.6). Catalysed by 5'/3'-nucleotidase: Tnap_1144.

Modules complete in this genome:
* De novo purine biosynthesis, PRPP + glutamine => IMP (M00048)
* PRPP biosynthesis, ribose-5P => PRPP (M00005)
